EMBL GEMs Streptomyces scabiei 87 22: Phosphate and sulfur
Organism: Streptomyces scabiei 87 22
8 reactions and 2 genes.
The model file names no subsystems; reactions are grouped by the subsystem or pathway that their identifiers have in BiGG, VMH, KEGG or MetaCyc, so a group may be only a fragment of its pathway.

- O2 + Ethanesulfonate + Flavin mononucleotide reduced -> Acetaldehyde + FMN + H+ + H2O + Sulfite in the cytosol. FMN dependent monooxygenase  ethanesulfonate, encoded by ACSCB3_RS02745 [WP_013005902_1].
- 4 H+ + 3 NADPH + Sulfite -> 3 H2O + Hydrogen sulfide + 3 NADP+ in the cytosol. Sulfite reductase  NADPH2 (EC 1.8.1.2), encoded by WP_012998525.1.
- Methanesulfonate + O2 + Flavin mononucleotide reduced -> Formaldehyde + FMN + H+ + H2O + Sulfite in the cytosol. FmnRD dependent monooxygenase  methanesulfonate, encoded by ACSCB3_RS02745 [WP_013005902_1].
- O2 + Butanesulfonate + Flavin mononucleotide reduced -> Butanal + FMN + H+ + H2O + Sulfite in the cytosol. FMN dependent monooxygenase  butanesulfonate, encoded by ACSCB3_RS02745 [WP_013005902_1].
- O2 + Flavin mononucleotide reduced + Hexanesulfonate -> FMN + H+ + H2O + Sulfite + Hexanal in the cytosol. FMN dependent monooxygenase  hexanesulfonate, encoded by ACSCB3_RS02745 [WP_013005902_1].
- O2 + Taurine + Flavin mononucleotide reduced -> FMN + H+ + H2O + Sulfite + Aminoacetaldehyde in the cytosol. FMN dependent monooxygenase  taurine, encoded by ACSCB3_RS02745 [WP_013005902_1].
- O2 + Flavin mononucleotide reduced + Sulfoacetate -> FMN + Glyoxylate + H+ + H2O + Sulfite in the cytosol. FMN dependent monooxygenase  sulfoacetate, encoded by ACSCB3_RS02745 [WP_013005902_1].
- O2 + Flavin mononucleotide reduced + Isethionate -> FMN + Glycolaldehyde + H+ + H2O + Sulfite in the cytosol. FMN dependent monooxygenase  isethionate, encoded by ACSCB3_RS02745 [WP_013005902_1].